Stag1
Organism: Rattus norvegicus (translated from human by orthology)
Evidence: text mining, prediction, high-throughput screens or automatic expansion of pathway diagrams; not curated as such by hand
Identifier: A0A8I6ADB5

Text-mined or predicted regulation:
- Transcription factors without a cited paper, each regulates transcription of Stag1: A0A8I5ZMQ8 [ARACNe-GTEx, ENCODE-proximal, HOCOMOCO, JASPAR, PAZAR, DoRothEA confidence B]; A6HID6, A6K2T4, Foxo1, Gata1, Gtf2b, Setdb1 [ReMap, DoRothEA confidence D]; A6IHU9, Egr1, Esr1, Ets1, Fos, Gata2, Gata3, Hnf4a, Mitf, Prdm14, Runx1, Spi1, Tal1, Tfap2c [PAZAR, DoRothEA confidence D]; E2f4 [HOCOMOCO, JASPAR, PAZAR, DoRothEA confidence C]; Foxa1, Foxp1 [PAZAR, ReMap, DoRothEA confidence B]; Rad21 [ENCODE-proximal]; Smad4 [ARACNe-GTEx, ReMap, DoRothEA confidence C]